Organism: Thioalkalivibrio paradoxus ARh 1. Proteins placed by automatic annotation (unreviewed entries).

Sub-pathway: malonyl-CoA from acetyl-CoA
Step 1 of 1: biotin carboxylase (EC 6.3.4.14). Genes: THITH_07665 (W0DLQ5), THITH_15325 (W0DQ92)
  N(6)-biotinyl-L-lysyl-[protein] + hydrogencarbonate + ATP = N(6)-carboxybiotinyl-L-lysyl-[protein] + ADP + phosphate + H(+) [RHEA:13501]
Step 1 of 1: acetyl-CoA carboxytransferase (EC 2.1.3.15). Genes: accA (THITH_07065, W0DI18), accD (THITH_10750, W0DJ62)
  N(6)-carboxybiotinyl-L-lysyl-[protein] + acetyl-CoA = N(6)-biotinyl-L-lysyl-[protein] + malonyl-CoA [RHEA:54728]

Pathway: malonyl-CoA biosynthesis (lipid metabolism) in Thioalkalivibrio paradoxus ARh 1.
